# Glycolysis / Gluconeogenesis - Candidatus Phytoplasma rubi
KEGG pathway prub00010
Organism: Candidatus Phytoplasma rubi (Prokaryotes > Bacteria > Mycoplasmatota > Phytoplasma)
Derived from the reference map by orthology, which does not show that the pathway is active here.
Class: Metabolism > Carbohydrate metabolism

Glycolysis, core module involving three-carbon compounds (module M00002, complete in this genome):
1. Glycerone phosphate <=> D-Glyceraldehyde 3-phosphate. D-Glyceraldehyde 3-phosphate <=> Glycerone phosphate (R01015, EC 5.3.1.1). Catalysed by triosephosphate isomerase (TIM): RS022_02710.
2. D-Glyceraldehyde 3-phosphate <=> 3-Phospho-D-glyceroyl phosphate. D-Glyceraldehyde 3-phosphate + Orthophosphate + NAD+ <=> 3-Phospho-D-glyceroyl phosphate + NADH + H+ (R01061, EC 1.2.1.12). Catalysed by glyceraldehyde 3-phosphate dehydrogenase (phosphorylating): RS022_07740.
3. 3-Phospho-D-glyceroyl phosphate <=> 3-Phospho-D-glycerate. ATP + 3-Phospho-D-glycerate <=> ADP + 3-Phospho-D-glyceroyl phosphate (R01512, EC 2.7.2.3). Catalysed by phosphoglycerate kinase: RS022_07750.
4. 3-Phospho-D-glycerate <=> 2-Phospho-D-glycerate. 2-Phospho-D-glycerate <=> 3-Phospho-D-glycerate (R01518, EC 5.4.2.12). Catalysed by 2,3-bisphosphoglycerate-independent phosphoglycerate mutase: RS022_07770.
5. 2-Phospho-D-glycerate <=> Phosphoenolpyruvate. 2-Phospho-D-glycerate <=> Phosphoenolpyruvate + H2O (R00658, EC 4.2.1.11). Catalysed by enolase 1/2/3: RS022_07780.
6. Phosphoenolpyruvate => Pyruvate. ATP + Pyruvate <=> ADP + Phosphoenolpyruvate (R00200, EC 2.7.1.40). Catalysed by pyruvate kinase: RS022_02410.

Pyruvate oxidation, pyruvate => acetyl-CoA (module M00307, complete in this genome):
1. Pyruvate + Thiamin diphosphate => 2-(alpha-Hydroxyethyl)thiamine diphosphate. Pyruvate + Thiamin diphosphate <=> 2-(alpha-Hydroxyethyl)thiamine diphosphate + CO2 (R00014, EC 1.2.4.1). Catalysed by pyruvate dehydrogenase E1 component subunit alpha: RS022_04140; pyruvate dehydrogenase E1 component subunit beta: RS022_04150.
2. 2-(alpha-Hydroxyethyl)thiamine diphosphate + Enzyme N6-(lipoyl)lysine <=> [Dihydrolipoyllysine-residue acetyltransferase] S-acetyldihydrolipoyllysine + Thiamin diphosphate (R03270, EC 1.2.4.1). Catalysed by pyruvate dehydrogenase E1 component subunit alpha: RS022_04140; pyruvate dehydrogenase E1 component subunit beta: RS022_04150.
3. [Dihydrolipoyllysine-residue acetyltransferase] S-acetyldihydrolipoyllysine <=> Acetyl-CoA + Enzyme N6-(dihydrolipoyl)lysine. Acetyl-CoA + Enzyme N6-(dihydrolipoyl)lysine <=> CoA + [Dihydrolipoyllysine-residue acetyltransferase] S-acetyldihydrolipoyllysine (R02569, EC 2.3.1.12). Catalysed by pyruvate dehydrogenase E2 component (dihydrolipoyllysine-residue acetyltransferase): RS022_04170.
- Alternative to steps 1-3: Pyruvate => Acetyl-CoA. Pyruvate + CoA + NAD+ <=> Acetyl-CoA + CO2 + NADH + H+ (R00209, EC 1.2.1.104). Catalysed by pyruvate dehydrogenase E1 component subunit alpha: RS022_04140; pyruvate dehydrogenase E1 component subunit beta: RS022_04150; dihydrolipoyl dehydrogenase: RS022_04180; pyruvate dehydrogenase E2 component (dihydrolipoyllysine-residue acetyltransferase): RS022_04170.
4. Enzyme N6-(dihydrolipoyl)lysine <=> Enzyme N6-(lipoyl)lysine. Enzyme N6-(dihydrolipoyl)lysine + NAD+ <=> Enzyme N6-(lipoyl)lysine + NADH + H+ (R07618, EC 1.8.1.4). Catalysed by dihydrolipoyl dehydrogenase: RS022_04180.

Glycolysis (Embden-Meyerhof pathway), glucose => pyruvate (module M00001, partly present):
1. alpha-D-Glucose => alpha-D-Glucose 6-phosphate. Reaction R01786 or R02189 or R09085. No gene is listed for this step.
2. alpha-D-Glucose 6-phosphate <=> D-Fructose 6-phosphate (R13199, EC 5.3.1.9). Catalysed by glucose-6-phosphate isomerase: RS022_08360.
3. D-Fructose 6-phosphate => D-Fructose 1,6-bisphosphate. ATP + D-Fructose 6-phosphate <=> ADP + D-Fructose 1,6-bisphosphate (R00756, EC 2.7.1.11). Catalysed by 6-phosphofructokinase 1: RS022_07760.
4. D-Fructose 1,6-bisphosphate <=> Glycerone phosphate + D-Glyceraldehyde 3-phosphate (R01068, EC 4.1.2.13). Catalysed by fructose-bisphosphate aldolase, class II: RS022_07730.
5. Glycerone phosphate <=> D-Glyceraldehyde 3-phosphate. Reaction R01015 (RS022_02710), as in step 1 of module M00002.
6. D-Glyceraldehyde 3-phosphate <=> 3-Phospho-D-glyceroyl phosphate. Reaction R01061 (RS022_07740), as in step 2 of module M00002.
7. 3-Phospho-D-glyceroyl phosphate <=> 3-Phospho-D-glycerate. Reaction R01512 (RS022_07750), as in step 3 of module M00002.
8. 3-Phospho-D-glycerate <=> 2-Phospho-D-glycerate. Reaction R01518 (RS022_07770), as in step 4 of module M00002.
9. 2-Phospho-D-glycerate <=> Phosphoenolpyruvate. Reaction R00658 (RS022_07780), as in step 5 of module M00002.
10. Phosphoenolpyruvate => Pyruvate. Reaction R00200 (RS022_02410), as in step 6 of module M00002.

Further reactions:
- alpha-D-Glucose 6-phosphate <=> beta-D-Glucose 6-phosphate (R02739, EC 5.3.1.9). Catalysed by glucose-6-phosphate isomerase: RS022_08360.
- alpha-D-Glucose 6-phosphate <=> beta-D-Fructose 6-phosphate (R02740, EC 5.3.1.9). Catalysed by glucose-6-phosphate isomerase: RS022_08360.
- (S)-Lactate <=> Pyruvate. (S)-Lactate + NAD+ <=> Pyruvate + NADH + H+ (R00703, EC 1.1.1.27). Catalysed by L-lactate dehydrogenase: RS022_02750.

Modules complete in this genome:
- Glycolysis, core module involving three-carbon compounds (M00002)
- Pyruvate oxidation, pyruvate => acetyl-CoA (M00307)
